GMP biosynthesis in Aspergillus candidus

Class: Purine metabolism. Proteins placed by automatic annotation (unreviewed entries).

Sub-pathway: GMP from XMP (L-Gln route)
Step 1 of 1: GMP synthase (glutamine-hydrolyzing) (EC 6.3.5.2). Genes: BDW47DRAFT_85346 (A0A2I2EZW1)
  XMP + L-glutamine + ATP + H2O = GMP + L-glutamate + AMP + diphosphate + 2 H(+) [RHEA:11680]
